Fatty acid biosynthesis in Trichuris suis

Class: Lipid metabolism. Proteins placed by automatic annotation (unreviewed entries).

Member: 3-hydroxyacyl-[acyl-carrier-protein] dehydratase (EC 4.2.1.59); 3-oxoacyl-[acyl-carrier-protein] reductase (EC 1.1.1.100); beta-ketoacyl-[acyl-carrier-protein] synthase I (EC 2.3.1.41); enoyl-[acyl-carrier-protein] reductase (NADPH, Re-specific) (EC 1.3.1.39); enoyl-[acyl-carrier-protein] reductase (EC 1.3.1.104); oleoyl-[acyl-carrier-protein] hydrolase (EC 3.1.2.14); [acyl-carrier-protein] S-acetyltransferase (EC 2.3.1.38). Genes: M513_06404 (A0A085M6A2)
  a (3R)-hydroxyacyl-[ACP] = a (2E)-enoyl-[ACP] + H2O [RHEA:13097]
  (3R)-hydroxydecanoyl-[ACP] = (2E)-decenoyl-[ACP] + H2O [RHEA:41860]
  a (3R)-hydroxyacyl-[ACP] + NADP(+) = a 3-oxoacyl-[ACP] + NADPH + H(+) [RHEA:17397]
  a fatty acyl-[ACP] + malonyl-[ACP] + H(+) = a 3-oxoacyl-[ACP] + holo-[ACP] + CO2 [RHEA:22836]
  hexanoyl-[ACP] + malonyl-[ACP] + H(+) = 3-oxooctanoyl-[ACP] + holo-[ACP] + CO2 [RHEA:41836]
  tetradecanoyl-[ACP] + malonyl-[ACP] + H(+) = 3-oxohexadecanoyl-[ACP] + holo-[ACP] + CO2 [RHEA:41900]
  octanoyl-[ACP] + malonyl-[ACP] + H(+) = 3-oxodecanoyl-[ACP] + holo-[ACP] + CO2 [RHEA:41852]
  decanoyl-[ACP] + malonyl-[ACP] + H(+) = 3-oxododecanoyl-[ACP] + holo-[ACP] + CO2 [RHEA:41868]
  dodecanoyl-[ACP] + malonyl-[ACP] + H(+) = 3-oxotetradecanoyl-[ACP] + holo-[ACP] + CO2 [RHEA:41884]
  butanoyl-[ACP] + malonyl-[ACP] + H(+) = 3-oxohexanoyl-[ACP] + holo-[ACP] + CO2 [RHEA:41820]
  a 2,3-saturated acyl-[ACP] + NADP(+) = a (2E)-enoyl-[ACP] + NADPH + H(+) [RHEA:22564]
  (3R)-hydroxyhexadecanoyl-[ACP] = (2E)-hexadecenoyl-[ACP] + H2O [RHEA:41908]
  3-oxooctanoyl-[ACP] + NADPH + H(+) = (3R)-hydroxyoctanoyl-[ACP] + NADP(+) [RHEA:41840]
  3-oxohexanoyl-[ACP] + NADPH + H(+) = (3R)-hydroxyhexanoyl-[ACP] + NADP(+) [RHEA:41824]
  hexadecanoyl-[ACP] + malonyl-[ACP] + H(+) = 3-oxooctadecanoyl-[ACP] + holo-[ACP] + CO2 [RHEA:41916]
  (3R)-hydroxybutanoyl-[ACP] = (2E)-butenoyl-[ACP] + H2O [RHEA:41808]
  (3R)-hydroxyhexanoyl-[ACP] = (2E)-hexenoyl-[ACP] + H2O [RHEA:41828]
  3-oxodecanoyl-[ACP] + NADPH + H(+) = (3R)-hydroxydecanoyl-[ACP] + NADP(+) [RHEA:41856]
  (3R)-hydroxytetradecanoyl-[ACP] = (2E)-tetradecenoyl-[ACP] + H2O [RHEA:41892]
  (3R)-hydroxydodecanoyl-[ACP] = (2E)-dodecenoyl-[ACP] + H2O [RHEA:41876]
  (3R)-hydroxyoctanoyl-[ACP] = (2E)-octenoyl-[ACP] + H2O [RHEA:41844]
  3-oxohexadecanoyl-[ACP] + NADPH + H(+) = (3R)-hydroxyhexadecanoyl-[ACP] + NADP(+) [RHEA:41904]
  (2E)-butenoyl-[ACP] + NADPH + H(+) = butanoyl-[ACP] + NADP(+) [RHEA:41812]
  3-oxobutanoyl-[ACP] + NADPH + H(+) = (3R)-hydroxybutanoyl-[ACP] + NADP(+) [RHEA:41804]
  (2E)-hexenoyl-[ACP] + NADPH + H(+) = hexanoyl-[ACP] + NADP(+) [RHEA:41832]
  (2E)-hexadecenoyl-[ACP] + NADPH + H(+) = hexadecanoyl-[ACP] + NADP(+) [RHEA:41912]
  hexadecanoyl-[ACP] + H2O = hexadecanoate + holo-[ACP] + H(+) [RHEA:41932]
  3-oxododecanoyl-[ACP] + NADPH + H(+) = (3R)-hydroxydodecanoyl-[ACP] + NADP(+) [RHEA:41872]
  holo-[ACP] + acetyl-CoA = acetyl-[ACP] + CoA [RHEA:41788]
  acetyl-[ACP] + malonyl-[ACP] + H(+) = 3-oxobutanoyl-[ACP] + holo-[ACP] + CO2 [RHEA:41800]
  3-oxotetradecanoyl-[ACP] + NADPH + H(+) = (3R)-hydroxytetradecanoyl-[ACP] + NADP(+) [RHEA:41888]
  (2E)-tetradecenoyl-[ACP] + NADPH + H(+) = tetradecanoyl-[ACP] + NADP(+) [RHEA:41896]
  tetradecanoyl-[ACP] + H2O = tetradecanoate + holo-[ACP] + H(+) [RHEA:30123]
  (2E)-decenoyl-[ACP] + NADPH + H(+) = decanoyl-[ACP] + NADP(+) [RHEA:41864]
  (2E)-dodecenoyl-[ACP] + NADPH + H(+) = dodecanoyl-[ACP] + NADP(+) [RHEA:41880]
  (2E)-octenoyl-[ACP] + NADPH + H(+) = octanoyl-[ACP] + NADP(+) [RHEA:41848]
  (3R)-hydroxyoctadecanoyl-[ACP] = (2E)-octadecenoyl-[ACP] + H2O [RHEA:41924]
  3-oxooctadecanoyl-[ACP] + NADPH + H(+) = (3R)-hydroxyoctadecanoyl-[ACP] + NADP(+) [RHEA:41920]
  (2E)-octadecenoyl-[ACP] + NADPH + H(+) = octadecanoyl-[ACP] + NADP(+) [RHEA:41928]
Member: very-long-chain 3-oxoacyl-CoA synthase (EC 2.3.1.199). Genes: M513_06590 (A0A085M5R0)
  a very-long-chain acyl-CoA + malonyl-CoA + H(+) = a very-long-chain 3-oxoacyl-CoA + CO2 + CoA [RHEA:32727]
Member: very-long-chain (3R)-3-hydroxyacyl-CoA dehydratase (EC 4.2.1.134). Genes: M513_05265 (A0A085M963)
  a very-long-chain (3R)-3-hydroxyacyl-CoA = a very-long-chain (2E)-enoyl-CoA + H2O [RHEA:45812]
